DTTP biosynthesis in Sinorhizobium terangae

Class: Pyrimidine metabolism. Proteins placed by automatic annotation (unreviewed entries).

Member: thymidylate synthase (EC 2.1.1.45). Genes: thyA (GHK62_00695, A0A6N7L7T3)
  dUMP + (6R)-5,10-methylene-5,6,7,8-tetrahydrofolate = 7,8-dihydrofolate + dTMP [RHEA:12104]
